A KEGG organism pathway
Organism: Roseicyclus marinus (Prokaryotes > Bacteria > Alphaproteobacteria > Roseicyclus)
Derived from the reference map by orthology, which does not show that the pathway is active here.

[Reaction sequence 1]
1. L-Glutamate => L-Glutamyl 5-phosphate. ATP + L-Glutamate <=> ADP + L-Glutamyl 5-phosphate (R00239, EC 2.7.2.11). Catalysed by glutamate 5-kinase: proB (MACH21_16100).
2. L-Glutamyl 5-phosphate => L-Glutamate 5-semialdehyde. L-Glutamate 5-semialdehyde + Orthophosphate + NADP+ <=> L-Glutamyl 5-phosphate + NADPH + H+ (R03313, EC 1.2.1.41). Catalysed by glutamate-5-semialdehyde dehydrogenase: proA (MACH21_16080).
3. L-Glutamate 5-semialdehyde <=> (S)-1-Pyrroline-5-carboxylate. L-Glutamate 5-semialdehyde <=> (S)-1-Pyrroline-5-carboxylate + H2O (R03314). Non-enzymatic.
4. (S)-1-Pyrroline-5-carboxylate <=> L-Proline. L-Proline + NADP+ <=> (S)-1-Pyrroline-5-carboxylate + NADPH + H+ (R01251, EC 1.5.1.2). Catalysed by pyrroline-5-carboxylate reductase: proC (MACH21_22650).

[Reaction sequence 2]
1. L-Proline => (S)-1-Pyrroline-5-carboxylate. L-Proline + Quinone <=> (S)-1-Pyrroline-5-carboxylate + Hydroquinone (R01253, EC 1.5.5.2). Catalysed by RHH-type transcriptional regulator, proline utilization regulon repressor / proline dehydrogenase / delta 1-pyrroline-5-carboxylate dehydrogenase: putA (MACH21_13990).
2. (S)-1-Pyrroline-5-carboxylate <=> L-Glutamate 5-semialdehyde. L-Glutamate 5-semialdehyde <=> (S)-1-Pyrroline-5-carboxylate + H2O (R03314). Non-enzymatic.
3. L-Glutamate 5-semialdehyde => L-Glutamate. L-Glutamate 5-semialdehyde + NADP+ + H2O <=> L-Glutamate + NADPH + H+ (R13148, EC 1.2.1.88). Catalysed by RHH-type transcriptional regulator, proline utilization regulon repressor / proline dehydrogenase / delta 1-pyrroline-5-carboxylate dehydrogenase: putA.

[Reaction sequence 3 (genes listed for only part of it)]
1. L-Arginine => Agmatine. Reaction R00566. No gene is listed for this step.
2. Agmatine => Putrescine. Agmatine + H2O <=> Putrescine + Urea (R01157, EC 3.5.3.11). Catalysed by agmatinase: MACH21_03180, MACH21_13950.
3. New starting compound: S-Adenosyl-L-methionine => S-Adenosylmethioninamine. S-Adenosyl-L-methionine + H+ <=> S-Adenosylmethioninamine + CO2 (R00178, EC 4.1.1.50). Catalysed by S-adenosylmethionine decarboxylase: MACH21_14360.
4. S-Adenosylmethioninamine + Putrescine => Spermidine. S-Adenosylmethioninamine + Putrescine <=> 5'-Methylthioadenosine + Spermidine (R01920, EC 2.5.1.16). Catalysed by spermidine synthase: speE1 (MACH21_14350).

[Reaction sequence 4 (genes listed for only part of it)]
1. Putrescine => N-Acetylputrescine. Reaction R01156. No gene is listed for this step.
2. N-Acetylputrescine => N4-Acetylaminobutanal. N-Acetylputrescine + H2O + Oxygen <=> N4-Acetylaminobutanal + Ammonia + Hydrogen peroxide (R04025, EC 1.4.3.4). Catalysed by monoamine oxidase: MACH21_28330.
3. N4-Acetylaminobutanal => 4-Acetamidobutanoate. N4-Acetylaminobutanal + NAD+ + H2O <=> 4-Acetamidobutanoate + NADH + H+ (R05050, EC 1.2.1.3). Catalysed by aldehyde dehydrogenase (NAD+): MACH21_03010, MACH21_04580, MACH21_09090, ald_1 (MACH21_27630).
4. 4-Acetamidobutanoate => 4-Aminobutanoate. Reaction R01987. No gene is listed for this step.

[Further reactions]
gamma-L-Glutamylputrescine => gamma-Glutamyl-gamma-aminobutyraldehyde. gamma-L-Glutamylputrescine + H2O + Oxygen <=> gamma-Glutamyl-gamma-aminobutyraldehyde + Ammonia + Hydrogen peroxide (R07415, EC 1.4.3.-). Catalysed by gamma-glutamylputrescine oxidase: MACH21_05660.
(S)-1-Pyrroline-5-carboxylate <=> L-Proline. L-Proline + NAD+ <=> (S)-1-Pyrroline-5-carboxylate + NADH + H+ (R01248, EC 1.5.1.2). Catalysed by pyrroline-5-carboxylate reductase: proC.
L-Ornithine => Putrescine. L-Ornithine <=> Putrescine + CO2 (R00670, EC 4.1.1.17). Catalysed by ornithine decarboxylase: MACH21_04770, MACH21_25440.
4-Guanidinobutanamide => 4-Guanidinobutanoate. 4-Guanidinobutanamide + H2O <=> 4-Guanidinobutanoate + Ammonia (R03180, EC 3.5.1.4). Catalysed by amidase: MACH21_17580.
L-Arginine => 5-Guanidino-2-oxopentanoate. L-Arginine + Pyruvate <=> 5-Guanidino-2-oxopentanoate + L-Alanine (R08197, EC 2.6.1.84). Catalysed by arginine:pyruvate transaminase: MACH21_14140.
4-Aminobutyraldehyde => 4-Aminobutanoate. 4-Aminobutyraldehyde + NADP+ + H2O <=> 4-Aminobutanoate + NADPH + H+ (R01986, EC 1.2.1.3). Catalysed by aldehyde dehydrogenase (NAD+): MACH21_03010, MACH21_04580, MACH21_09090, ald_1.
4-Aminobutyraldehyde => 4-Aminobutanoate. 4-Aminobutyraldehyde + NAD+ + H2O <=> 4-Aminobutanoate + NADH + H+ (R02549, EC 1.2.1.3). Catalysed by aldehyde dehydrogenase (NAD+): MACH21_03010, MACH21_04580, MACH21_09090, ald_1.
Creatinine <=> Creatine. Creatinine + H2O <=> Creatine (R01884, EC 3.5.2.10). Catalysed by creatinine amidohydrolase: MACH21_21670.
Creatinine => N-Methylhydantoin. Creatinine + H2O <=> N-Methylhydantoin + Ammonia (R02922, EC 3.5.4.21). Catalysed by cytosine/creatinine deaminase: MACH21_31400.
N-Methylhydantoin <=> N-Carbamoylsarcosine. ATP + N-Methylhydantoin + 2 H2O <=> ADP + Orthophosphate + N-Carbamoylsarcosine (R03187, EC 3.5.2.14). Catalysed by N-methylhydantoinase A: MACH21_03850; N-methylhydantoinase B: MACH21_03860.
L-Glutamate 5-semialdehyde => L-Glutamate. L-Glutamate 5-semialdehyde + NAD+ + H2O <=> L-Glutamate + NADH + H+ (R00245, EC 1.2.1.88). Catalysed by RHH-type transcriptional regulator, proline utilization regulon repressor / proline dehydrogenase / delta 1-pyrroline-5-carboxylate dehydrogenase: putA.
(S)-1-Pyrroline-5-carboxylate => L-Glutamate. (S)-1-Pyrroline-5-carboxylate + NAD+ + 2 H2O <=> L-Glutamate + NADH + H+ (R00707, EC 1.2.1.88). Catalysed by RHH-type transcriptional regulator, proline utilization regulon repressor / proline dehydrogenase / delta 1-pyrroline-5-carboxylate dehydrogenase: putA.
L-1-Pyrroline-3-hydroxy-5-carboxylate => Hydroxyproline. Hydroxyproline + NAD+ <=> L-1-Pyrroline-3-hydroxy-5-carboxylate + NADH + H+ (R03291, EC 1.5.1.2). Catalysed by pyrroline-5-carboxylate reductase: proC.
L-1-Pyrroline-3-hydroxy-5-carboxylate => Hydroxyproline. Hydroxyproline + NADP+ <=> L-1-Pyrroline-3-hydroxy-5-carboxylate + NADPH + H+ (R03293, EC 1.5.1.2). Catalysed by pyrroline-5-carboxylate reductase: proC.
L-4-Hydroxyglutamate semialdehyde => L-erythro-4-Hydroxyglutamate. L-erythro-4-Hydroxyglutamate + NADH + H+ <=> L-4-Hydroxyglutamate semialdehyde + NAD+ + H2O (R05051, EC 1.2.1.88). Catalysed by RHH-type transcriptional regulator, proline utilization regulon repressor / proline dehydrogenase / delta 1-pyrroline-5-carboxylate dehydrogenase: putA.
L-erythro-4-Hydroxyglutamate => (4R)-4-Hydroxy-2-oxoglutarate. L-erythro-4-Hydroxyglutamate + 2-Oxoglutarate <=> (4R)-4-Hydroxy-2-oxoglutarate + L-Glutamate (R05052, EC 2.6.1.1). Catalysed by aspartate aminotransferase: aatA (MACH21_19850).
L-erythro-4-Hydroxyglutamate => (4R)-4-Hydroxy-2-oxoglutarate. D-Aspartate + (4R)-4-Hydroxy-2-oxoglutarate <=> Oxaloacetate + L-erythro-4-Hydroxyglutamate (R05053, EC 2.6.1.21). Catalysed by D-alanine transaminase: MACH21_01180.
L-1-Pyrroline-3-hydroxy-5-carboxylate => L-erythro-4-Hydroxyglutamate. L-1-Pyrroline-3-hydroxy-5-carboxylate + NAD+ + 2 H2O <=> L-erythro-4-Hydroxyglutamate + NADH + H+ (R04444, EC 1.2.1.88). Catalysed by RHH-type transcriptional regulator, proline utilization regulon repressor / proline dehydrogenase / delta 1-pyrroline-5-carboxylate dehydrogenase: putA.
L-1-Pyrroline-3-hydroxy-5-carboxylate => L-erythro-4-Hydroxyglutamate. L-1-Pyrroline-3-hydroxy-5-carboxylate + NADP+ + 2 H2O <=> L-erythro-4-Hydroxyglutamate + NADPH + H+ (R04445, EC 1.2.1.88). Catalysed by RHH-type transcriptional regulator, proline utilization regulon repressor / proline dehydrogenase / delta 1-pyrroline-5-carboxylate dehydrogenase: putA.
Peptide => L-Proline. Peptide + H2O <=> L-Proline + Peptide (R00135, EC 3.4.11.5). Catalysed by proline iminopeptidase: pip (MACH21_31750).
cis-3-Hydroxy-L-proline => 1-Pyrroline-2-carboxylate. cis-3-Hydroxy-L-proline <=> 1-Pyrroline-2-carboxylate + H2O (R11625, EC 4.2.1.171). Catalysed by cis-L-3-hydroxyproline dehydratase: MACH21_04910.

This pathway is Arginine and proline metabolism - Roseicyclus marinus.
KEGG pathway rmai00330
Class: Metabolism > Amino acid metabolism

[Modules complete in this genome]
Proline biosynthesis, glutamate => proline (M00015)
Proline degradation, proline => glutamate (M00970)
